Pantothenate and CoA biosynthesis in Methanococcus maripaludis C7
Subsystem of KBase model GCF_000017225.1, a genome-scale metabolic model of Methanococcus maripaludis C7. It holds 11 reactions and 8 genes.
The model file names no subsystems; reactions are grouped by the subsystem or pathway that their identifiers have in BiGG, VMH, KEGG or MetaCyc, so a group may be only a fragment of its pathway.

1. (R)-Pantoate:NADP+ 2-oxidoreductase (rxn01790_c0), EC 1.1.1.169
   NADP + Pantoate <-> NADPH + H+ + 2-Dehydropantoate  (cytosol)
   Genes: MMARC7_RS08630 or MMARC7_RS08720

2. 2,3-Dihydroxy-3-methylbutanoate:NADP+ oxidoreductase (isomerizing) (rxn02186_c0), EC 1.1.1.86
   NADPH + H+ + ALCTT <-> NADP + 2,3-Dihydroxy-isovalerate  (cytosol)
   Genes: MMARC7_RS08630

3. 2,3-Dihydroxy-3-methylbutanoate hydro-lyase (rxn00898_c0), EC 4.2.1.9
   2,3-Dihydroxy-isovalerate -> H2O + 3-Methyl-2-oxobutanoate  (cytosol)
   Genes: MMARC7_RS06815

4. Pantothenate amidohydrolase (rxn01792_c0), EC 3.5.1.22
   beta-Alanine + Pantoate -> H2O + PAN  (cytosol)

5. ATP:pantothenate 4'-phosphotransferase (rxn12510_c0), EC 2.7.1.33
   ATP + PAN <-> ADP + H+ + 4-phosphopantothenate  (cytosol)
   Genes: MMARC7_RS07220

6. (R)-4'-Phosphopantothenate:L-cysteine ligase (rxn09177_c0), EC 6.3.2.5
   CTP + L-Cysteine + 4-phosphopantothenate -> PPi + CMP + 2 H+ + (R)-4'-Phosphopantothenoyl-L-cysteine  (cytosol)
   Genes: MMARC7_RS04340

7. N-[(R)-4'-Phosphopantothenoyl]-L-cysteine carboxy-lyase (rxn02341_c0), EC 4.1.1.36
   H+ + (R)-4'-Phosphopantothenoyl-L-cysteine -> CO2 + Phosphopantetheine  (cytosol)
   Genes: MMARC7_RS04340

8. ATP:pantetheine-4'-phosphate adenylyltransferase (rxn02175_c0), EC 2.7.7.3
   ATP + Phosphopantetheine <-> PPi + Dephospho-CoA  (cytosol)
   Genes: MMARC7_RS01745

9. ATP:dephospho-CoA 3'-phosphotransferase (rxn00100_c0), EC 2.7.1.24
   ATP + Dephospho-CoA -> ADP + CoA + H+  (cytosol)
   Genes: MMARC7_RS01640 and MMARC7_RS02665

10. [Acyl-carrier-protein] 4'-pantetheine-phosphohydrolase (rxn06022_c0), EC 3.1.4.14
   2 H+ + Phosphopantetheine + apo-ACP -> H2O + ACP  (cytosol)

11. (R)-4'-Phosphopantothenate:L-cysteine ligase (rxn12512_c0), EC 6.3.2.5, 6.3.2.51
   ATP + L-Cysteine + 4-phosphopantothenate -> PPi + AMP + 2 H+ + (R)-4'-Phosphopantothenoyl-L-cysteine  (cytosol)
   Genes: MMARC7_RS04340